# Chromatin organisation > nucleosome remodeling > SWR1 chromatin remodeling complex > ATPase component PIE1

Organism: Utricularia gibba
Source: MapMan bin assignment (PLAZA 5.0)

Genes assigned to this bin (1):
- unitig_26.g9068

Identifier: 12.4.4.1
Parent bin: Chromatin organisation > nucleosome remodeling > SWR1 chromatin remodeling complex
